Pathway: ATP-dependent chromatin remodeling - Betta splendens (Siamese fighting fish)
KEGG pathway bspl03082
Organism: Betta splendens (Siamese fighting fish) (Eukaryotes > Animals > Fishes > other Teleostei)
The steps and any description are KEGG's general ones. This genome's genes are matched to them by orthology.
Class: Genetic Information Processing > Chromosome

[Genes]
pole3 (114852065): DNA polymerase epsilon subunit 3 [K02326; EC 2.7.7.7]
ruvbl1 (114855208): ruvB-like 1 [K04499; EC 5.6.2.4]
uchl5 (114853943): ubiquitin carboxyl-terminal hydrolase isozyme L5 [K05610; EC 3.4.19.12]
actb1 (114854321): actin, cytoplasmic 1 [K05692]
actb2 (114860257): actin, cytoplasmic 2 [K05692]
114861411: actin, cytoplasmic [K05692]
114848179: probable histone deacetylase 1-B [K06067; EC 3.5.1.98]
114849675: histone deacetylase 2 [K06067; EC 3.5.1.98]
hdac1 (114865711): histone deacetylase 1 [K06067; EC 3.5.1.98]
trrap (114845573): transformation/transcription domain-associated protein isoform X1 [K08874]
yy1a (114848172): transcriptional repressor protein YY1a [K09201]
yy1b (114849804): transcriptional repressor protein YY1b isoform X1 [K09201]
rbbp4 (114847963): histone-binding protein RBBP4 isoform X1 [K10752]
rbbp7 (114851763): histone-binding protein RBBP7 isoform X1 [K10752]
114842109: core histone macro-H2A.2 isoform X2 [K11251]
114842870: histone H2A.Z [K11251]
114844405: histone H2A-like [K11251]
114844407: histone H2A-like [K11251]
114844408: histone H2A-like [K11251]
114844409: histone H2A-like [K11251]
114844420: histone H2A-like [K11251]
114862464: histone H2A.V isoform X2 [K11251]
114862551: histone H2A-like [K11251]
114863117: histone H2A-like [K11251]
114863118: histone H2A-like [K11251]
114863119: histone H2A-like [K11251]
114863120: histone H2A-like [K11251]
114863121: histone H2A-like [K11251]
114863122: histone H2A-like [K11251]
114867792: late histone H2A.2.2-like [K11251]
114868929: core histone macro-H2A.1 isoform X5 [K11251]
114869001: histone H2AX [K11251]
114869477: histone H2A-like [K11251]
114869481: histone H2A-like [K11251]
114869543: histone H2A [K11251]
114869614: histone H2A-like [K11251]
129604613: histone H2A-like [K11251]
114869132: histone acetyltransferase KAT5-like isoform X1 [K11304; EC 2.3.1.48]
ing3 (114862081): inhibitor of growth protein 3 [K11319]
ep400 (114862130): E1A-binding protein p400 isoform X1 [K11320; EC 5.6.2.-]
brd8b (114864093): bromodomain-containing protein 8 isoform X1 [K11321]
brd8a (114869716): bromodomain-containing protein 8 isoform X1 [K11321]
epc1b (114844162): enhancer of polycomb homolog 1b isoform X1 [K11322]
epc1a (114853493): enhancer of polycomb homolog 1 isoform X1 [K11322]
114854449: DNA methyltransferase 1-associated protein 1-like isoform X1 [K11324]
ruvbl2 (114869752): ruvB-like 2 [K11338; EC 5.6.2.3]
114852591: mortality factor 4-like protein 1 [K11339]
morf4l1 (114857432): mortality factor 4-like protein 1 isoform X1 [K11339]
actl6a (114854453): actin-like protein 6A [K11340]
yeats4 (114862113): YEATS domain-containing protein 4 isoform X1 [K11341]
mrgbp (114859489): MRG\/MORF4L-binding protein [K11343]
meaf6 (114866250): chromatin modification-related protein MEAF6 isoform X2 [K11344]
mbd2 (114867324): methyl-CpG-binding domain protein 2 [K11590]
mbd3a (114845209): methyl-CpG-binding domain protein 3a [K11591]
mbd3b (114853040): methyl-CpG-binding domain protein 3b isoform X1 [K11591]
chd3 (114870460): chromodomain-helicase-DNA-binding protein 3 isoform X2 [K11642; EC 5.6.2.-]
chd4b (114842887): chromodomain-helicase-DNA-binding protein 4 isoform X1 [K11643; EC 5.6.2.-]
chd4a (114866072): chromodomain-helicase-DNA-binding protein 4a isoform X1 [K11643; EC 5.6.2.-]
114856021: transcription activator BRG1 isoform X1 [K11647; EC 5.6.2.-]
smarca4a (114860128): SWI\/SNF related, matrix associated, actin dependent regulator of chromatin, subfamily a, member 4a isoform X1 [K11647; EC 5.6.2.-]
smarca2 (114861818): probable global transcription activator SNF2L2 isoform X1 [K11647; EC 5.6.2.-]
smarcb1a (114862996): SWI/SNF-related matrix-associated actin-dependent regulator of chromatin subfamily B member 1-A [K11648]
114866972: SWI/SNF-related matrix-associated actin-dependent regulator of chromatin subfamily B member 1-like [K11648]
smarcc1a (114843266): SWI\/SNF complex subunit SMARCC1 isoform X1 [K11649]
smarcc2 (114855243): SWI\/SNF complex subunit SMARCC2 isoform X1 [K11649]
smarcc1b (114865732): SWI\/SNF complex subunit SMARCC1b [K11649]
smarcd2 (114846071): SWI\/SNF-related matrix-associated actin-dependent regulator of chromatin subfamily D member 2 [K11650]
smarcd3b (114853335): SWI\/SNF-related matrix-associated actin-dependent regulator of chromatin subfamily D member 3b isoform X1 [K11650]
smarcd1 (114855997): SWI\/SNF-related matrix-associated actin-dependent regulator of chromatin subfamily D member 1 [K11650]
114856252: SWI\/SNF-related matrix-associated actin-dependent regulator of chromatin subfamily E member 1 isoform X1 [K11651]
114859968: SWI\/SNF-related matrix-associated actin-dependent regulator of chromatin subfamily E member 1-like isoform X1 [K11651]
arid1aa (114842494): AT-rich interactive domain-containing protein 1A isoform X1 [K11653]
114848041: AT-rich interactive domain-containing protein 1B-like isoform X1 [K11653]
arid1b (114849961): AT-rich interactive domain-containing protein 1B [K11653]
arid1ab (114865465): AT-rich interactive domain-containing protein 1A [K11653]
smarca5 (114862135): SWI\/SNF-related matrix-associated actin-dependent regulator of chromatin subfamily A member 5 [K11654; EC 5.6.2.-]
baz1a (114848302): bromodomain adjacent to zinc finger domain protein 1A isoform X1 [K11655]
chrac1 (114865657): chromatin accessibility complex protein 1 [K11656]
rsf1a (114868155): remodeling and spacing factor 1 isoform X1 [K11657]
rsf1b.1 (114869009): remodeling and spacing factor 1 [K11657]
baz1b (114868014): tyrosine-protein kinase BAZ1B isoform X1 [K11658]
mta3 (114845851): metastasis-associated protein MTA3 isoform X1 [K11660]
mta1 (114848103): metastasis-associated protein MTA1 [K11660]
mta2 (114849210): metastasis-associated protein MTA2 isoform X1 [K11660]
srcap (114845597): helicase SRCAP isoform X1 [K11661; EC 5.6.2.-]
actr6 (114857500): actin-related protein 6 isoform X1 [K11662]
znhit1 (114851289): zinc finger HIT domain-containing protein 1 isoform X2 [K11663]
vps72a (114865354): vacuolar protein sorting 72 homolog a [K11664]
ino80 (114849497): chromatin-remodeling ATPase INO80 isoform X1 [K11665; EC 5.6.2.-]
ino80b (114850022): INO80 complex subunit B [K11666]
ino80c (114842545): INO80 complex subunit C isoform X1 [K11667]
ino80da (114847135): INO80 complex subunit D [K11668]
ino80e (114842957): INO80 complex subunit E isoform X1 [K11669]
nfrkb (114869715): nuclear factor related to kappa-B-binding protein isoform X1 [K11671]
actr5 (114858956): actin-related protein 5 isoform X1 [K11672]
actr8 (114859259): actin-related protein 8 [K11673]
mcrs1 (114856203): microspherule protein 1 [K11674]
brd7 (114852643): bromodomain-containing protein 7 isoform X1 [K11723]
114860588: nucleosome-remodeling factor subunit BPTF isoform X1 [K11728]
114855556: protein polybromo-1-like isoform X1 [K11757]
pbrm1 (114855931): protein polybromo-1 isoform X1 [K11757]
arid2 (114861292): AT-rich interactive domain-containing protein 2 [K11765]
dpf2l (114864278): D4, zinc and double PHD fingers family 2, like isoform X1 [K13196]
dpf2 (114869641): zinc finger protein ubi-d4 isoform X1 [K13196]
baz2a (114858186): bromodomain adjacent to zinc finger domain protein 2A [K15224]
ss18 (114844273): protein SSXT isoform X5 [K15623]
114858989: calcium-responsive transactivator-like isoform X1 [K15623]
brd9 (114843551): bromodomain-containing protein 9 [K22184]
phf10 (114851944): PHD finger protein 10 [K22197]
114848102: zinc finger protein DPF3-like isoform X1 [K22198]
dpf3 (114849620): zinc finger protein DPF3 isoform X1 [K22198]
dpf1 (114867826): zinc finger protein neuro-d4 [K22198]
114843968: transcriptional repressor p66-alpha-like isoform X1 [K23194]
gatad2ab (114853921): GATA zinc finger domain containing 2Ab isoform X2 [K23194]
gatad2b (114865233): transcriptional repressor p66-beta [K23194]
phf6 (114864236): PHD finger protein 6 [K23310]
zgc:92664 (114849484): chromatin complexes subunit BAP18 isoform X1 [K23406]
bacc1 (114868943): chromatin complexes subunit BAP18 isoform X2 [K23406]
bcl7a (114867000): B-cell CLL\/lymphoma 7 protein family member A [K25605]
bcl7bb (114868015): B-cell CLL\/lymphoma 7 protein family member B-B [K25605]
bicra (114867523): BRD4-interacting chromatin-remodeling complex-associated protein isoform X1 [K25612]
bicral (114845785): BRD4-interacting chromatin-remodeling complex-associated protein-like isoform X1 [K25613]
114856945: chromatin remodeling regulator CECR2 isoform X1 [K25830]
114846748: bromodomain adjacent to zinc finger domain protein 2B isoform X1 [K26167]
baz2ba (114851752): bromodomain adjacent to zinc finger domain protein 2B isoform X1 [K26167]
114866891: cyclin-dependent kinase 2-associated protein 1 isoform X1 [K26454]
cdk2ap2 (114859114): cyclin-dependent kinase 2-associated protein 2 [K26455]
